A KEGG organism pathway
Organism: Candidatus Methylomirabilis oxygeniifera (Prokaryotes > Bacteria > Bacteria incertae sedis > Methylomirabilis)
Projected from a reference pathway through KEGG orthologs, so not all of it need apply to this organism.

Genes:
secY (DAMO_0559): Preprotein translocase secY subunit [K03076]
secE (DAMO_0526): Preprotein translocase subunit secE [K03073]
DAMO_0343: putative Protein-export membrane protein, secG-like [K03075]
secD (DAMO_0055): Protein-export membrane protein secD [K03072]
secF (DAMO_0056): Protein-export membrane protein secF [K03074]
yajC (DAMO_2408): preprotein translocase (YajC) [K03210]
DAMO_2952: putative Inner membrane protein oxaA [K03217]
secA (DAMO_0682): Preprotein translocase secA subunit [K03070; EC 7.4.2.8]
ffh (DAMO_3088): 4.5S-RNP protein, GTP-binding export factor, part of signal recognition particle with 4.5 RNA, ffh family (fifty four homolog) [K03106; EC 3.6.5.4]
Putative 4.5S SRP RNA (DAMO_misc_RNA_3): Small cytoplasmic RNA [K01983]
ftsY (DAMO_1425): Cell division transporter substrate-binding protein FtsY (Signal recognition particle receptor) [K03110]
tatA (DAMO_0089): Sec-independent protein translocase protein tatA/E homolog [K03116]
DAMO_0665: Sec-independent protein translocase protein tatA/E homolog (modular protein) [K03116]
DAMO_1097: Sec-independent protein translocase protein tatA/E homolog (modular protein) [K03116]
DAMO_1098: putative Sec-independent protein translocase protein TatC [K03118]
DAMO_2258: Peptidase S26A, signal peptidase I [K03100; EC 3.4.21.89]
lspA (DAMO_3137): Lipoprotein signal peptidase (Prolipoprotein signal peptidase) (SPase II) (Signal peptidase II) [K03101; EC 3.4.23.36]

This pathway is Protein export - Candidatus Methylomirabilis oxygeniifera.
KEGG pathway mox03060
Class: Genetic Information Processing > Folding, sorting and degradation
